GMP biosynthesis in Parvibium lacunae

Class: Purine metabolism. Proteins placed by automatic annotation (unreviewed entries).

Sub-pathway: GMP from XMP (L-Gln route)
Step 1 of 1: GMP synthase (glutamine-hydrolyzing) (EC 6.3.5.2). Genes: guaA (DU000_01955, A0A368L7B4)
  XMP + L-glutamine + ATP + H2O = GMP + L-glutamate + AMP + diphosphate + 2 H(+) [RHEA:11680]
